MapMan bin: Carbohydrate metabolism > nucleotide sugar biosynthesis > GDP-D-mannose biosynthesis
Species: Marchantia polymorpha
Database: MapMan bin assignment (PLAZA 5.0)
Identifier: 3.13.1
Parent bin: Carbohydrate metabolism > nucleotide sugar biosynthesis
Child terms with annotated genes: Carbohydrate metabolism > nucleotide sugar biosynthesis > GDP-D-mannose biosynthesis > GDP-D-mannose pyrophosphorylase (VTC1) (1); Carbohydrate metabolism > nucleotide sugar biosynthesis > GDP-D-mannose biosynthesis > GDP-D-mannose pyrophosphorylase activator (KONJAC) (1); Carbohydrate metabolism > nucleotide sugar biosynthesis > GDP-D-mannose biosynthesis > GDP-D-mannose pyrophosphohydrolase (NUDT9) (1)

Carbohydrate metabolism > nucleotide sugar biosynthesis > GDP-D-mannose biosynthesis > GDP-D-mannose pyrophosphorylase (VTC1) (1):
Mapoly0034s0043

Carbohydrate metabolism > nucleotide sugar biosynthesis > GDP-D-mannose biosynthesis > GDP-D-mannose pyrophosphorylase activator (KONJAC) (1):
Mapoly0163s0013

Carbohydrate metabolism > nucleotide sugar biosynthesis > GDP-D-mannose biosynthesis > GDP-D-mannose pyrophosphohydrolase (NUDT9) (1):
Mapoly0128s0008
